DTTP biosynthesis in Cryobacterium frigoriphilum

Class: Pyrimidine metabolism. Proteins placed by automatic annotation (unreviewed entries).

Member: thymidylate synthase (EC 2.1.1.45). Genes: thyA (E3T55_04755, A0A4R9A8P0)
  dUMP + (6R)-5,10-methylene-5,6,7,8-tetrahydrofolate = 7,8-dihydrofolate + dTMP [RHEA:12104]
Member: thymidylate synthase (FAD) (EC 2.1.1.148). Genes: thyX (E3T55_11905, A0A4V3IQW0)
  dUMP + (6R)-5,10-methylene-5,6,7,8-tetrahydrofolate + NADPH + H(+) = dTMP + (6S)-5,6,7,8-tetrahydrofolate + NADP(+) [RHEA:29043]
